Pathway: Hedgehog signaling pathway - Danio rerio (zebrafish)
KEGG pathway dre04340
Organism: Danio rerio (zebrafish) (Eukaryotes > Animals > Fishes > Cypriniformes)
Derived from the reference map by orthology, which does not show that the pathway is active here.
Class: Environmental Information Processing > Signal transduction

The Hedgehog (Hh) signaling pathway has numerous roles in the control of cell proliferation, tissue patterning, stem cell maintenance and development. The primary cilium is an important center for transduction of the Hedgehog signal in vertebrates. In Hh's absence, the Ptch receptor localizes to the cilium, where it inhibits Smo activation. Gli proteins are phosphorylated by PKA, CKI and GSK3B and partially degraded into truncated Gli repressor form (GliR) that suppresses Hh target gene transcription in the nucleus. In Hh's presence, Ptch disappears from the cilium, and activated Smo contributes to the translocation of the protein complex Gli, Sufu, Kif7 to ciliary tip, where Gli dissociates from the negative regulator Sufu. The production of Gli activator form (GliA) occurs and the increased nuclear accumulation of GliA results in activation transcription of Hh target genes.

[Interactions and regulation (reference wiring, genes placed by orthology)]
ptch1/ptch2 inhibits smo.
gpr161a/gpr161b activates 3',5'-Cyclic AMP.
3',5'-Cyclic AMP activates prkacba group (prkacba, prkacab, prkacbb, prkacaa).
prkacba group binds csnk1a1 group (csnk1a1, csnk1g1, csnk1g2a, csnk1g2b, csnk1da, csnk1db, csnk1e) and gsk3ba/gsk3bb.
prkacba group activates gli1 group (gli1, gli2a, gli2b, gli3) by phosphorylation.
gli1 group binds sufu and kif7.
ihhb group (ihhb, ihha, dhh, shha, shhb) binds disp1.
hhatla/hhatlb inhibits hhat.
iqce binds efcab7.
The complex of arrb2a/arrb2b/arrb1 + kif3a activates gli1 group.
kif3a binds arrb2a/arrb2b/arrb1.
arrb2a/arrb2b/arrb1 binds gpr161a/gpr161b.
hhip inhibits ihhb group.
ihhb group activates ptch1/ptch2 and gas1b group (gas1b, gas1a, lrp2b, lrp2a, boc, cdon).
ptch1/ptch2 binds gas1b group.
megf8 inhibits smo.
mgrn1b/mgrn1a inhibits smo.
mosmoa/mosmob inhibits smo.
grk3 binds csnk1a1 group.
grk3 activates smo.
smo inhibits prkacba group.
smo binds arrb2a/arrb2b/arrb1.
csnk1a1 group activates smo by phosphorylation.
gli1 group represses expression of gli1 group, ptch1/ptch2, hhip, ccnd1/ccnd2b/ccnd2a and bcl2b/bcl2a.
cul1a/cul1b binds fbxw11a/fbxw11b.
The complex of cul1a/cul1b + fbxw11a/fbxw11b ubiquitinates gli1 group.
smurf1/smurf2 ubiquitinates ptch1/ptch2.
The complex of cul3a/cul3b + spop/spopla/spoplb ubiquitinates sufu.
cul3a/cul3b binds spop/spopla/spoplb.
The complex of spop/spopla/spoplb + cul3a/cul3b ubiquitinates gli1 group.
gli1 group induces expression of gli1 group, ptch1/ptch2, hhip, ccnd1/ccnd2b/ccnd2a and bcl2b/bcl2a.

[Genes]
sufu (100001615): suppressor of fused homolog [K06229]
spop (100005514): speckle-type POZ protein [K10523]
csnk1e (100006858): casein kinase I [K08960; EC 2.7.11.1]
bcl2b (100007048): apoptosis regulator Bcl-2 [K02161]
gpr161a (100332121): G-protein coupled receptor 161-like [K08439]
mosmoa (100535551): uncharacterized protein C16orf52 homolog B [K23663]
lrp2b (101886177): low-density lipoprotein receptor-related protein 2 [K06233]
csnk1a1 (192307): casein kinase I [K08957; EC 2.7.11.1]
cdon (280652): cell adhesion molecule-related/down-regulated by oncogenes precursor [K20033]
gli2a (30154): zinc finger protein GLI2a [K16798]
ptch2 (30181): protein patched homolog 1 [K11101]
ptch1 (30189): protein patched homolog 1 [K06225]
ccnd1 (30222): G1/S-specific cyclin-D1 [K04503]
smo (30225): protein smoothened precursor [K06226]
shha (30269): sonic hedgehog protein precursor [K11988]
ihhb (30299): indian hedgehog B protein precursor [K11989]
shhb (30444): tiggy-winkle hedgehog protein precursor [K11988]
gsk3ba (30654): glycogen synthase kinase-3 beta [K03083; EC 2.7.11.26]
arrb2a (321378): arrestin, beta 2a [K04439]
smurf1 (321695): E3 ubiquitin-protein ligase SMURF1 [K04678; EC 2.3.2.26]
csnk1da (322106): casein kinase I isoform delta-A [K08959; EC 2.7.11.1]
cul1a (323883): cullin-1a [K03347]
iqce (323898): IQ domain-containing protein E [K24677]
cul3a (324655): cullin-3a [K03869]
hhip (326102): hedgehog-interacting protein precursor [K06231]
fbxw11a (334373): F-box and WD repeat domain-containing 11-A [K03362]
boc (334628): brother of CDO precursor [K20020]
gli1 (352930): zinc finger protein GLI1 [K16797]
gpr161b (368421): G-protein coupled receptor 161 [K08439]
hhatla (393861): hedgehog acyltransferase like, a [K24679]
prkacba (393998): protein kinase, cAMP-dependent, catalytic, beta a [K04345; EC 2.7.11.11]
arrb2b (394099): arrestin, beta 2b [K04439]
gli3 (403042): transcriptional activator GLI3 [K06230]
csnk1db (406533): casein kinase I isoform delta-B [K08959; EC 2.7.11.1]
cul1b (406816): cullin-1b [K03347]
fbxw11b (406825): F-box and WD repeat domain-containing 11-B [K03362]
efcab7 (415210): EF-hand calcium-binding domain-containing protein 7 [K23852]
prkacab (445076): cAMP-dependent protein kinase catalytic subunit alpha [K04345; EC 2.7.11.11]
csnk1g1 (494092): casein kinase I isoform gamma-1 [K08958; EC 2.7.11.1]
scube2 (503728): signal peptide, CUB and EGF-like domain-containing protein 2 precursor [K24706]
spopla (541318): speckle-type POZ protein-like A [K10523]
kif7 (544651): kinesin-like protein kif7 isoform X1 [K18806]
gli2b (548610): zinc finger protein GLI2b [K16798]
kif3a (550267): kinesin-like protein KIF3A [K10394]
arrb1 (553266): beta-arrestin-1 [K04439]
mgrn1b (553327): E3 ubiquitin-protein ligase MGRN1b [K10604; EC 2.3.2.27]
csnk1g2a (554152): casein kinase I isoform gamma-2 [K08958; EC 2.7.11.1]
gsk3bb (557882): glycogen synthase kinase 3 beta, genome duplicate b [K03083; EC 2.7.11.26]
dhh (558147): desert hedgehog protein precursor [K11990]
spoplb (558170): speckle-type POZ protein-like B [K10523]
hhat (560334): protein-cysteine N-palmitoyltransferase HHAT [K24678; EC 2.3.1.-]
csnk1g2b (561724): casein kinase I isoform gamma-3 isoform 1 [K08958; EC 2.7.11.1]
prkacbb (563147): protein kinase, cAMP-dependent, catalytic, beta b [K04345; EC 2.7.11.11]
smurf2 (563633): E3 ubiquitin-protein ligase SMURF2 [K04678; EC 2.3.2.26]
prkacaa (564064): protein kinase, cAMP-dependent, catalytic, alpha, genome duplicate a [K04345; EC 2.7.11.11]
ccnd2b (565038): G1/S-specific cyclin-D2b [K10151]
lrp2a (568184): low-density lipoprotein receptor-related protein 2a precursor [K06233]
grk3 (569403): beta-adrenergic receptor kinase 2 [K00910; EC 2.7.11.15]
bcl2a (570772): apoptosis regulator Bcl-2a [K02161]
cul3b (572370): cullin-3b [K03869]
disp1 (619201): protein dispatched homolog 1 [K24680]
ihha (619520): Indian hedgehog signaling molecule a precursor [K11989]
mosmob (767723): modulator of smoothened protein precursor [K23663]
gas1b (777760): growth arrest-specific protein 1b [K06232]
megf8 (791154): multiple epidermal growth factor-like domains protein 8 [K23664]
hhatlb (792224): hedgehog acyltransferase like, b [K24679]
mgrn1a (793939): probable E3 ubiquitin-protein ligase MGRN1 isoform 2 [K10604; EC 2.3.2.27]
gas1a (796318): growth arrest-specific protein 1a precursor [K06232]
ccnd2a (799608): G1/S-specific cyclin-D2a [K10151]

[Compounds on the reference map, across all species]
3',5'-Cyclic AMP

[Related pathways]
Ubiquitin mediated proteolysis

[References]
Xavier GM et al. Hedgehog receptor function during craniofacial development. Dev Biol 415:198-215 (2016) doi:10.1016/j.ydbio.2016.02.009
Briscoe J and Therond PP. The mechanisms of Hedgehog signalling and its roles in development and disease. Nat Rev Mol Cell Biol 14:416-29 (2013) doi:10.1038/nrm3598
Alman BA. The role of hedgehog signalling in skeletal health and disease. Nat Rev Rheumatol 11:552-60 (2015) doi:10.1038/nrrheum.2015.84
Mooney CJ et al. Hedgehog and Resident Vascular Stem Cell Fate. Stem Cells Int 2015:468428 (2015) doi:10.1155/2015/468428
Sasai N and Briscoe J. Primary cilia and graded Sonic Hedgehog signaling. Wiley Interdiscip Rev Dev Biol 1:753-72 (2012) doi:10.1002/wdev.43
Heretsch P et al. Modulators of the hedgehog signaling pathway. Bioorg Med Chem 18:6613-24 (2010) doi:10.1016/j.bmc.2010.07.038
Anderson E et al. Human limb abnormalities caused by disruption of hedgehog signaling. Trends Genet 28:364-73 (2012) doi:10.1016/j.tig.2012.03.012
Rohatgi R and Scott MP. Cell biology. Arrestin' movement in cilia. Science 320:1726-7 (2008) doi:10.1126/science.1160448
Yue S et al. Requirement of Smurf-mediated endocytosis of Patched1 in sonic hedgehog signal reception. Elife 3:e02555 (2014) doi:10.7554/eLife.02555
Ok CY et al. Aberrant activation of the hedgehog signaling pathway in malignant hematological neoplasms. Am J Pathol 180:2-11 (2012) doi:10.1016/j.ajpath.2011.09.009
Hsia EY et al. Regulation of Hedgehog signaling by ubiquitination. Front Biol (Beijing) 10:203-220 (2015) doi:10.1007/s11515-015-1343-5
Pusapati GV et al. CRISPR Screens Uncover Genes that Regulate Target Cell Sensitivity to the Morphogen Sonic Hedgehog. Dev Cell 44:113-129.e8 (2018) doi:10.1016/j.devcel.2017.12.003
Pusapati GV et al. EFCAB7 and IQCE regulate hedgehog signaling by tethering the EVC-EVC2 complex to the base of primary cilia. Dev Cell 28:483-96 (2014) doi:10.1016/j.devcel.2014.01.021
Rodgers UR et al. Characterization of Hedgehog Acyltransferase Inhibitors Identifies a Small Molecule Probe for Hedgehog Signaling by Cancer Cells. ACS Chem Biol 11:3256-3262 (2016) doi:10.1021/acschembio.6b00896
